O-Antigen nucleotide sugar biosynthesis - Escherichia coli BL21(DE3)
KEGG pathway ebe00541
Organism: Escherichia coli BL21(DE3) (Prokaryotes > Bacteria > Enterobacteria > Escherichia)
Genes are placed on KEGG's reference pathway by orthology. The organism may not use every step.
Class: Metabolism > Glycan biosynthesis and metabolism

The O-antigen is a repetitive glycan polymer with a repeat unit of two to six sugar residues, and comprises the outermost and immunogenic domain of the lipopolysaccharide (map00540). Most of the sugar residues are derived from nucleotide sugars and the genes for their biosynthesis seem to be well conserved among Gram-negative bacterial species. They include UDP-sugars synthesized from Glc-1P via UDP-Glc or from GlcNAc-1P via UDP-GlcNAc, GDP-sugars synthesized from Fru-6P via GDP-Man, and dTDP-sugars and CDP-sugars synthesized from Glc-1P via dTDP-Glc and CDP-Glc, respectively. CMP-sugars are also synthesized from UDP-GlcNAc. The O-antigen nucleotide sugar biosynthesis genes often form gene clusters with glycosyltransferase genes and other processing genes such as for translocation and polymerization.

## Und-P-alpha-L-Ara4N biosynthesis, UDP-Glc => UDP-L-Ara4FN => Und-P-alpha-L-Ara4N (module M00761, complete in this genome)
1. UDP-glucose => UDP-glucuronate. UDP-glucose + H2O + 2 NAD+ <=> UDP-glucuronate + 2 NADH + 2 H+ (R00286, EC 1.1.1.22). Catalysed by UDPglucose 6-dehydrogenase: ugd (B21_01916).
2. UDP-glucuronate => UDP-L-Ara4O. UDP-glucuronate + NAD+ <=> UDP-L-Ara4O + CO2 + NADH + H+ (R07658, EC 1.1.1.305). Catalysed by UDP-4-amino-4-deoxy-L-arabinose formyltransferase / UDP-glucuronic acid dehydrogenase (UDP-4-keto-hexauronic acid decarboxylating): arnA (B21_02140).
3. UDP-L-Ara4O => UDP-L-Ara4N. UDP-L-Ara4O + L-Glutamate <=> UDP-L-Ara4N + 2-Oxoglutarate (R07659, EC 2.6.1.87). Catalysed by UDP-4-amino-4-deoxy-L-arabinose-oxoglutarate aminotransferase: arnB (B21_02138).
4. UDP-L-Ara4N => UDP-L-Ara4FN. 10-Formyltetrahydrofolate + UDP-L-Ara4N <=> Tetrahydrofolate + UDP-L-Ara4FN (R07660, EC 2.1.2.13). Catalysed by UDP-4-amino-4-deoxy-L-arabinose formyltransferase / UDP-glucuronic acid dehydrogenase (UDP-4-keto-hexauronic acid decarboxylating): arnA.
5. UDP-L-Ara4FN => Undecaprenyl phosphate alpha-L-Ara4FN. UDP-L-Ara4FN + di-trans,poly-cis-Undecaprenyl phosphate <=> Undecaprenyl phosphate alpha-L-Ara4FN + UDP (R07661, EC 2.4.2.53). Catalysed by undecaprenyl-phosphate 4-deoxy-4-formamido-L-arabinose transferase: arnC (B21_02139).
6. Undecaprenyl phosphate alpha-L-Ara4FN => Undecaprenyl phosphate alpha-L-Ara4N. Undecaprenyl phosphate alpha-L-Ara4FN + H2O <=> Undecaprenyl phosphate alpha-L-Ara4N + Formate (R07662, EC 3.5.1.-). Catalysed by undecaprenyl phosphate-alpha-L-ara4FN deformylase: arnD (B21_02141).

## ADP-LDmanHep biosynthesis, sedoheptulose-7P => ADP-LDmanHep (module M00064, complete in this genome)
1. Sedoheptulose 7-phosphate <=> D-glycero-beta-D-manno-Heptose 7-phosphate (R05645, EC 5.3.1.28). Catalysed by D-sedoheptulose 7-phosphate isomerase: lpcA (B21_00221).
2. D-glycero-beta-D-manno-Heptose 7-phosphate => D-glycero-beta-D-manno-Heptose 1,7-bisphosphate. ATP + D-glycero-beta-D-manno-Heptose 7-phosphate <=> ADP + D-glycero-beta-D-manno-Heptose 1,7-bisphosphate (R05646, EC 2.7.1.167). Catalysed by D-beta-D-heptose 7-phosphate kinase / D-beta-D-heptose 1-phosphate adenosyltransferase: rfaE (B21_02872).
3. D-glycero-beta-D-manno-Heptose 1,7-bisphosphate => D-glycero-beta-D-manno-Heptose 1-phosphate. D-glycero-beta-D-manno-Heptose 1,7-bisphosphate + H2O <=> D-glycero-beta-D-manno-Heptose 1-phosphate + Orthophosphate (R05647, EC 3.1.3.82). Catalysed by D-glycero-D-manno-heptose 1,7-bisphosphate phosphatase: gmhB (B21_00198).
4. D-glycero-beta-D-manno-Heptose 1-phosphate => ADP-D-glycero-beta-D-manno-heptose. ATP + D-glycero-beta-D-manno-Heptose 1-phosphate <=> Diphosphate + ADP-D-glycero-beta-D-manno-heptose (R05644, EC 2.7.7.70). Catalysed by D-beta-D-heptose 7-phosphate kinase / D-beta-D-heptose 1-phosphate adenosyltransferase: rfaE.
5. ADP-D-glycero-beta-D-manno-heptose <=> ADP-L-glycero-beta-D-manno-heptose (R05176, EC 5.1.3.20). Catalysed by ADP-L-glycero-D-manno-heptose 6-epimerase: rfaD (B21_03427).

## CMP-KDO biosynthesis, ribulose-5P => CMP-KDO (module M00063, complete in this genome)
1. D-Ribulose 5-phosphate <=> D-Arabinose 5-phosphate. D-Arabinose 5-phosphate <=> D-Ribulose 5-phosphate (R01530, EC 5.3.1.13). Catalysed by arabinose-5-phosphate isomerase: kpsF (B21_02764), kdsD (B21_03013).
2. D-Arabinose 5-phosphate => 3-Deoxy-D-manno-octulosonate 8-phosphate. 3-Deoxy-D-manno-octulosonate 8-phosphate + Orthophosphate <=> Phosphoenolpyruvate + D-Arabinose 5-phosphate + H2O (R03254, EC 2.5.1.55). Catalysed by 2-dehydro-3-deoxyphosphooctonate aldolase (KDO 8-P synthase): kdsA (B21_01200).
3. 3-Deoxy-D-manno-octulosonate 8-phosphate => 3-Deoxy-D-manno-octulosonate. 3-Deoxy-D-manno-octulosonate 8-phosphate + H2O <=> 3-Deoxy-D-manno-octulosonate + Orthophosphate (R03350, EC 3.1.3.45). Catalysed by 3-deoxy-D-manno-octulosonate 8-phosphate phosphatase (KDO 8-P phosphatase): kdsC (B21_03014).
4. 3-Deoxy-D-manno-octulosonate => CMP-3-deoxy-D-manno-octulosonate. CTP + 3-Deoxy-D-manno-octulosonate <=> Diphosphate + CMP-3-deoxy-D-manno-octulosonate (R03351, EC 2.7.7.38). Catalysed by 3-deoxy-manno-octulosonate cytidylyltransferase (CMP-KDO synthetase): kdsB (B21_00929), kpsU (B21_02767).

## dTDP-L-Rha biosynthesis, Glc-1P => dTDP-L-Rha (module M00793, complete in this genome)
1. D-Glucose 1-phosphate => dTDP-glucose. dTTP + D-Glucose 1-phosphate <=> Diphosphate + dTDP-glucose (R02328, EC 2.7.7.24). Catalysed by glucose-1-phosphate thymidylyltransferase: rffH (B21_03616).
2. dTDP-glucose => dTDP-4-oxo-6-deoxy-D-glucose. dTDP-glucose <=> dTDP-4-oxo-6-deoxy-D-glucose + H2O (R06513, EC 4.2.1.46). Catalysed by dTDP-glucose 4,6-dehydratase: rfbB (B21_01936), rffG (B21_03615).
3. dTDP-4-oxo-6-deoxy-D-glucose <=> dTDP-4-dehydro-beta-L-rhamnose (R06514, EC 5.1.3.13). Catalysed by dTDP-4-dehydrorhamnose 3,5-epimerase: ybl99 (B21_01933).
4. dTDP-4-dehydro-beta-L-rhamnose => dTDP-L-rhamnose. dTDP-L-rhamnose + NADP+ <=> dTDP-4-dehydro-beta-L-rhamnose + NADPH + H+ (R02777, EC 1.1.1.133). Catalysed by dTDP-4-dehydrorhamnose reductase: rfbD (B21_01935).

## dTDP-D-Fuc4NAc biosynthesis, Glc-1P => dTDP-D-Fuc4NAc (module M01025, complete in this genome)
1. D-Glucose 1-phosphate => dTDP-glucose. Reaction R02328 (rffH), as in step 1 of module M00793.
2. dTDP-glucose => dTDP-4-oxo-6-deoxy-D-glucose. Reaction R06513 (rfbB, rffG), as in step 2 of module M00793.
3. dTDP-4-oxo-6-deoxy-D-glucose => dTDP-4-amino-4,6-dideoxy-D-galactose. dTDP-4-amino-4,6-dideoxy-D-galactose + 2-Oxoglutarate <=> dTDP-4-oxo-6-deoxy-D-glucose + L-Glutamate (R04438, EC 2.6.1.59). Catalysed by dTDP-4-amino-4,6-dideoxygalactose transaminase: rffA (B21_03618).
4. dTDP-4-amino-4,6-dideoxy-D-galactose => dTDP-4-acetamido-4,6-dideoxy-alpha-D-galactose. Acetyl-CoA + dTDP-4-amino-4,6-dideoxy-D-galactose <=> CoA + dTDP-4-acetamido-4,6-dideoxy-alpha-D-galactose (R10142, EC 2.3.1.210). Catalysed by dTDP-4-amino-4,6-dideoxy-D-galactose acyltransferase: rffC (B21_03617).

## dTDP-Qui4NAc biosynthesis, Glc-1P => dTDP-Qui4NAc (module M01026, complete in this genome)
1. D-Glucose 1-phosphate => dTDP-glucose. Reaction R02328 (rffH), as in step 1 of module M00793.
2. dTDP-glucose => dTDP-4-oxo-6-deoxy-D-glucose. Reaction R06513 (rfbB, rffG), as in step 2 of module M00793.
3. dTDP-4-oxo-6-deoxy-D-glucose => dTDP-4-amino-4,6-dideoxy-D-glucose. dTDP-4-amino-4,6-dideoxy-D-glucose + 2-Oxoglutarate <=> dTDP-4-oxo-6-deoxy-D-glucose + L-Glutamate (R02773, EC 2.6.1.33). Catalysed by dTDP-4-amino-4,6-dideoxy-D-glucose transaminase: ybl97 (B21_01931).
4. dTDP-4-amino-4,6-dideoxy-D-glucose => dTDP-4-acetamido-4,6-dideoxy-D-glucose. Acetyl-CoA + dTDP-4-amino-4,6-dideoxy-D-glucose <=> CoA + dTDP-4-acetamido-4,6-dideoxy-D-glucose (R10174, EC 2.3.1.209). Catalysed by dTDP-4-amino-4,6-dideoxy-D-glucose acyltransferase: ybl96 (B21_01930).

## GDP-L-Fuc biosynthesis, GDP-Man => GDP-L-Fuc (module M01016, complete in this genome)
1. GDP-mannose => GDP-4-dehydro-6-deoxy-D-mannose. GDP-mannose <=> GDP-4-dehydro-6-deoxy-D-mannose + H2O (R00888, EC 4.2.1.47). Catalysed by GDPmannose 4,6-dehydratase: gmd (B21_01948).
2. GDP-4-dehydro-6-deoxy-D-mannose => GDP-L-fucose. GDP-L-fucose + NADP+ <=> GDP-4-dehydro-6-deoxy-D-mannose + NADPH + H+ (R05692, EC 1.1.1.271). Catalysed by GDP-L-fucose synthase: fcl (B21_01947).

## UDP-ManNAcA biosynthesis, UDP-GlcNAc => UDP-ManNAcA (module M01014, complete in this genome)
1. UDP-N-acetyl-alpha-D-glucosamine <=> UDP-N-acetyl-D-mannosamine (R00420, EC 5.1.3.14). Catalysed by UDP-N-acetylglucosamine 2-epimerase (non-hydrolysing): rffE (B21_03613).
2. UDP-N-acetyl-D-mannosamine => UDP-N-acetyl-D-mannosaminouronate. UDP-N-acetyl-D-mannosamine + 2 NAD+ + H2O <=> UDP-N-acetyl-D-mannosaminouronate + 2 NADH + 2 H+ (R03317, EC 1.1.1.336). Catalysed by UDP-N-acetyl-D-mannosaminuronic acid dehydrogenase: rffD (B21_03614).

## GDP-DDmanHep biosynthesis, sedoheptulose-7P => GDP-DDmanHep (module M01028, partly present)
1. Sedoheptulose 7-phosphate <=> D-glycero-alpha-D-manno-Heptose 7-phosphate (R09769, EC 5.3.1.28). Catalysed by D-sedoheptulose 7-phosphate isomerase: lpcA.
2. D-glycero-alpha-D-manno-Heptose 7-phosphate => D-glycero-alpha-D-manno-Heptose 1,7-bisphosphate. Reaction R09770. No gene is listed for this step.
3. D-glycero-alpha-D-manno-Heptose 1,7-bisphosphate => D-glycero-alpha-D-manno-Heptose 1-phosphate. D-glycero-alpha-D-manno-Heptose 1,7-bisphosphate + H2O <=> D-glycero-alpha-D-manno-Heptose 1-phosphate + Orthophosphate (R09771, EC 3.1.3.83). Catalysed by D-glycero-D-manno-heptose 1,7-bisphosphate phosphatase: gmhB.
4. D-glycero-alpha-D-manno-Heptose 1-phosphate => GDP-D-glycero-alpha-D-manno-heptose. Reaction R09772. No gene is listed for this step.

## Further reactions
- N-Acetyl-D-mannosamine => N-Acetyl-D-mannosamine 6-phosphate. ATP + N-Acetyl-D-mannosamine <=> ADP + N-Acetyl-D-mannosamine 6-phosphate (R02705, EC 2.7.1.60). Catalysed by N-acylmannosamine kinase: nanK (B21_03033).
- D-Mannose 1-phosphate <=> GDP-mannose. GTP + D-Mannose 1-phosphate <=> Diphosphate + GDP-mannose (R00885, EC 2.7.7.13). Catalysed by mannose-1-phosphate guanylyltransferase: ybl88 (B21_01920), cpsB (B21_01944).
- N-Acetylneuraminate => N-Acetyl-D-mannosamine. N-Acetylneuraminate <=> N-Acetyl-D-mannosamine + Pyruvate (R01811, EC 4.1.3.3). Catalysed by N-acetylneuraminate lyase: nanA (B21_03036).
- D-Glucose 1-phosphate <=> UDP-glucose. UTP + D-Glucose 1-phosphate <=> Diphosphate + UDP-glucose (R00289, EC 2.7.7.9). Catalysed by UTP--glucose-1-phosphate uridylyltransferase: galU (B21_01222), galF (B21_01937).
- N-Acetyl-alpha-D-glucosamine 1-phosphate => UDP-N-acetyl-alpha-D-glucosamine. UTP + N-Acetyl-alpha-D-glucosamine 1-phosphate <=> Diphosphate + UDP-N-acetyl-alpha-D-glucosamine (R00416, EC 2.7.7.23). Catalysed by bifunctional UDP-N-acetylglucosamine pyrophosphorylase / glucosamine-1-phosphate N-acetyltransferase: glmU (B21_03558).

## Compounds on the reference map, across all species
UDP-glucose; UDP-N-acetyl-alpha-D-glucosamine; UDP-alpha-D-galactose; D-Fructose 6-phosphate; GDP-mannose; D-Glucose 1-phosphate; CMP-N-acetylneuraminate; UDP-glucuronate; UDP-N-acetyl-D-galactosamine; N-Acetylneuraminate; D-Mannose 6-phosphate; GDP-L-fucose; CDP-glucose; UDP-D-galacturonate; D-Mannose 1-phosphate; N-Acetyl-D-mannosamine; dTDP-4-dehydro-beta-L-rhamnose; dTDP-glucose; UDP-N-acetyl-D-mannosamine; CDP-4-dehydro-6-deoxy-D-glucose; GDP-4-dehydro-6-deoxy-D-mannose; CDP-abequose; UDP-L-iduronate; GDP-6-deoxy-D-talose; GDP-6-deoxy-D-mannose; dTDP-6-deoxy-beta-L-talose; dTDP-L-rhamnose; CDP-3,6-dideoxy-D-glucose; CDP-3,6-dideoxy-D-mannose; UDP-alpha-D-galactofuranose; dTDP-4-amino-4,6-dideoxy-D-glucose; CDP-4-dehydro-3,6-dideoxy-D-glucose; dTDP-4-amino-4,6-dideoxy-D-galactose; N-Acetyl-alpha-D-glucosamine 1-phosphate; UDP-N-acetyl-2-amino-2-deoxy-D-glucuronate; UDP-2-acetamido-4-dehydro-2,6-dideoxyglucose; UDP-2-acetamido-4-amino-2,4,6-trideoxy-alpha-D-glucose; dTDP-4-acetamido-4,6-dideoxy-D-glucose; UDP-N-acetyl-D-mannosaminouronate; dTDP-D-fucose; dTDP-4-oxo-6-deoxy-D-glucose; dTDP-3-oxo-6-deoxy-D-glucose; dTDP-3-amino-3,6-dideoxy-D-glucose; UDP-N-acetyl-D-galactosaminuronic acid; CDP-4-dehydro-3,6-dideoxy-D-glucose epimer; CDP-ascarylose; UDP-2,3-diacetamido-2,3-dideoxy-alpha-D-glucuronate; UDP-2,3-diacetamido-2,3-dideoxy-alpha-D-mannuronate; UDP-2-acetamido-2,6-dideoxy-beta-L-arabino-hexos-4-ulose; dTDP-3-amino-3,6-dideoxy-alpha-D-galactopyranose; dTDP-3-dehydro-6-deoxy-alpha-D-galactopyranose; UDP-4-amino-4,6-dideoxy-N-acetyl-beta-L-altrosamine; UDP-2,4-bis(acetamido)-2,4,6-trideoxy-beta-L-altropyranose; 2,4-Bis(acetamido)-2,4,6-trideoxy-beta-L-altropyranose; Pseudaminic acid; CMP-pseudaminic acid; dTDP-3-acetamido-3,6-dideoxy-alpha-D-galactopyranose; UDP-2-acetamido-3-amino-2,3-dideoxy-alpha-D-glucuronate; UDP-2-acetamido-2-deoxy-alpha-D-ribo-hex-3-uluronate; dTDP-4-acetamido-4,6-dideoxy-alpha-D-galactose; GDP-4-dehydro-3,6-dideoxy-alpha-D-mannose; GDP-beta-L-colitose; GDP-4-amino-4,6-dideoxy-alpha-D-mannose; GDP-4-acetamido-4,6-dideoxy-alpha-D-mannose; dTDP-alpha-D-fucofuranose; UDP-2-acetamido-2,6-dideoxy-beta-L-talose; UDP-2-acetamido-2,6-dideoxy-beta-L-lyxo-4-hexulose; UDP-N-acetyl-beta-L-fucosamine; UDP-2-acetamido-2-deoxy-alpha-D-galacturonamide; UDP-2,3-dideoxy-2-acetamido-3-acetamidino-alpha-D-mannuronic acid; UDP-2-acetamido-4-(D-alanylamino)-2,4,6-trideoxy-alpha-D-glucopyranose; UDP-2-acetamido-4-(D-alanylamino)-2,4,6-trideoxy-alpha-D-mannopyranose; 2-Acetamido-4-(D-alanylamino)-2,4,6-trideoxy-D-mannopyranose; 5-N-Acetyl-7-N-(D-alanyl)-legionaminic acid; CMP-5-N-acetyl-7-N-(D-alanyl)-legionaminic acid; UDP-2,4-diacetamido-2,4,6-trideoxy-beta-L-idose; UDP-2,4-diacetamido-2,4,6-trideoxy-beta-L-gulose; 2,4-Diacetamido-2,4,6-trideoxy-beta-L-gulose; 5,7-Diacetamido-3,5,7,9-tetradeoxy-L-glycero-D-galacto-non-2-ulosonic acid; CMP-5,7-diacetamido-3,5,7,9-tetradeoxy-L-glycero-D-galacto-non-2-ulosonic acid; dTDP-3-acetamido-3,6-dideoxy-alpha-D-glucose; UDP-2-acetamido-2,6-dideoxy-beta-L-mannose; UDP-2-acetamido-2,6-dideoxy-beta-L-glucose; UDP-2-acetamido-2,6-dideoxy-alpha-D-galactose; UDP-2-acetamido-2,6-dideoxy-alpha-D-glucose; UDP-2,6-dideoxy-2-acetamidino-beta-L-galactose; UDP-4-amino-4,6-dideoxy-N-acetyl-beta-L-idosamine; GDP-N-formyl-alpha-D-perosamine; UDP-2-acetamido-4-amino-2,4,6-trideoxy-D-galactose; UDP-2-acetamido-2-deoxy-L-altruronic acid

## Modules complete in this genome
- CMP-KDO biosynthesis, ribulose-5P => CMP-KDO (M00063)
- ADP-LDmanHep biosynthesis, sedoheptulose-7P => ADP-LDmanHep (M00064)
- Und-P-alpha-L-Ara4N biosynthesis, UDP-Glc => UDP-L-Ara4FN => Und-P-alpha-L-Ara4N (M00761)
- dTDP-L-Rha biosynthesis, Glc-1P => dTDP-L-Rha (M00793)
- GDP-L-Fuc biosynthesis, GDP-Man => GDP-L-Fuc (M01016)
- UDP-ManNAcA biosynthesis, UDP-GlcNAc => UDP-ManNAcA (M01014)
- dTDP-D-Fuc4NAc biosynthesis, Glc-1P => dTDP-D-Fuc4NAc (M01025)
- dTDP-Qui4NAc biosynthesis, Glc-1P => dTDP-Qui4NAc (M01026)

## Related pathways
- Amino sugar and nucleotide sugar metabolism
